# LGALS8
Organism: Gallus gallus

Receptors in cell-cell communication lists:
ALCAM (CD166 antigen): listed by ConnectomeDB2025; inferred from the human pair; PMID 20876211
IGSF1: listed by ConnectomeDB2025; inferred from the human pair; PMID 38232701
ITGA3: listed by ConnectomeDB2025; inferred from the human pair; PMID 10852818
ITGA6 (Integrin alpha-6): listed by ConnectomeDB2025; inferred from the human pair; PMID 10852818
ITGB1 (Integrin beta-1): listed by ConnectomeDB2025; inferred from the human pair; PMID 10852818
PDPN: listed by ConnectomeDB2025; inferred from the human pair; PMID 19268462